4 hydroxyphenylacetate catabolism in Ignavigranum ruoffiae DSM 15695
Subsystem of EMBL GEMs Ignavigranum ruoffiae DSM 15695, a genome-scale metabolic model of Ignavigranum ruoffiae DSM 15695. It holds 5 reactions and 1 gene.
The model file names no subsystems; reactions are grouped by the subsystem or pathway that their identifiers have in BiGG, VMH, KEGG or MetaCyc, so a group may be only a fragment of its pathway.

reaction | equation | compartment | EC | gene rule | PMID
2hh24dd hydratase | H2O + 2-Hydroxyhepta-2-4-dienedioate → 4-Hydroxy-2-ketopimelate | cytosol | - | - | -
4h2kpi Lyase | 4-Hydroxy-2-ketopimelate → Pyruvate + Succinic semialdehyde | cytosol | 4.1.2.52 | - | -
4 hydroxyphenylacetate 3 monooxygenase FADH2 | FADH2 + O2 + 4-Hydroxyphenylacetate → FAD + H2O + 3-4-Dihydroxyphenylacetate | cytosol | 1.14.14.9 | - | -
3 4 dihydroxyphenylacetate 2 3 dioxygenase | O2 + 3-4-Dihydroxyphenylacetate → H+ + 2-Hydroxy-5-carboxymethylmuconate-Semialdehyde | cytosol | 1.13.11.15 | - | -
4 carboxy 2 hydroxymuconate 6 semialdehyde dehydrogenase | H2O + NAD+ + 2-Hydroxy-5-carboxymethylmuconate-Semialdehyde → 2 H+ + NADH + 5-Carboxymethyl-2-hydroxymuconate | cytosol | 1.2.1.60 | WP_092572217.1 | -